Tetrahydrofolate biosynthesis in Enhygromyxa salina

Class: Cofactor biosynthesis. Proteins placed by automatic annotation (unreviewed entries).

Sub-pathway: 2-amino-4-hydroxy-6-hydroxymethyl-7,8-dihydropteridine diphosphate from 7,8-dihydroneopterin triphosphate
Step 3 of 4: dihydroneopterin aldolase (EC 4.1.2.25). Genes: folB (ENSA5_39120, A0A2S9XRF7)
  7,8-dihydroneopterin = 6-hydroxymethyl-7,8-dihydropterin + glycolaldehyde [RHEA:10540]

Sub-pathway: 7,8-dihydrofolate from 2-amino-4-hydroxy-6-hydroxymethyl-7,8-dihydropteridine diphosphate and 4-aminobenzoate
Step 1 of 2: dihydropteroate synthase (EC 2.5.1.15). Genes: folP (ENSA5_66950, A0A2S9XBE0)
  (7,8-dihydropterin-6-yl)methyl diphosphate + 4-aminobenzoate = 7,8-dihydropteroate + diphosphate [RHEA:19949]
Step 2 of 2: tetrahydrofolate synthase (EC 6.3.2.17); dihydrofolate synthase (EC 6.3.2.12). Genes: fgs (ENSA5_51790, A0A2S9XGH3)
  (6S)-5,6,7,8-tetrahydrofolyl-(gamma-L-Glu)(n) + L-glutamate + ATP = (6S)-5,6,7,8-tetrahydrofolyl-(gamma-L-Glu)(n+1) + ADP + phosphate + H(+) [RHEA:10580]
  7,8-dihydropteroate + L-glutamate + ATP = 7,8-dihydrofolate + ADP + phosphate + H(+) [RHEA:23584]
  10-formyltetrahydrofolyl-(gamma-L-Glu)(n) + L-glutamate + ATP = 10-formyltetrahydrofolyl-(gamma-L-Glu)(n+1) + ADP + phosphate + H(+) [RHEA:51904]
  (6R)-5,10-methylenetetrahydrofolyl-(gamma-L-Glu)(n) + L-glutamate + ATP = (6R)-5,10-methylenetetrahydrofolyl-(gamma-L-Glu)(n+1) + ADP + phosphate + H(+) [RHEA:51912]

Sub-pathway: 5,6,7,8-tetrahydrofolate from 7,8-dihydrofolate
Step 1 of 1: dihydrofolate reductase (EC 1.5.1.3). Genes: dhfrIII (ENSA5_25180, A0A2S9YB48)
  (6S)-5,6,7,8-tetrahydrofolate + NADP(+) = 7,8-dihydrofolate + NADPH + H(+) [RHEA:15009]

Not placed at a step:
Other members. Genes: folK (ENSA5_49030, A0A2S9XI82)
